Purine salvage in Paraprevotella xylaniphila YIT 11841

Genome GCF_900683745.1 (Bacteroidota); 3 of 5 orthologous groups present.

- XapA, Purine nucleoside phosphorylase (COG0005; EC 2.4.2.1): E0E47_RS11205 (WP_130893714.1, 269 aa)
- Apt, Adenine/guanine phosphoribosyltransferases (COG0503; EC 2.4.2.7): E0E47_RS00395 (WP_040602656.1, 189 aa), E0E47_RS12000 (WP_008619069.1, 176 aa)
- HptA, Hypoxanthine-guanine phosphoribosyltransferase (COG0634; EC 2.4.2.8): E0E47_RS07190 (WP_008630197.1, 178 aa)
Not found in this genome: DeoD (COG0813), Hpt1 (COG2236)
